Thiamine diphosphate biosynthesis in Nyctiprogne leucopyga

Class: Cofactor biosynthesis. Proteins placed by automatic annotation (unreviewed entries).

Sub-pathway: thiamine diphosphate from thiamine
Step 1 of 1. Genes: Tpk1 (NYCLEU_R03468, A0A7L4BRW9)
  thiamine + UTP = thiamine diphosphate + UMP + H(+) [RHEA:79423]
